Pathway: Nonribosomal peptide structures - Pseudomonas alloputida
KEGG pathway pald01054
Organism: Pseudomonas alloputida (Prokaryotes > Bacteria > other Gammaproteobacteria > Pseudomonas)
Derived from the reference map by orthology, which does not show that the pathway is active here.
Class: Metabolism > Metabolism of terpenoids and polyketides

[Genes]
* LU682_013835: aspartate/glutamate racemase family protein [K01779; EC 5.1.1.13]
